Propanoate degradation in Desulfuromonas acetoxidans DSM 684

Class: Organic acid metabolism. Proteins placed by automatic annotation (unreviewed entries).

Member: aconitate hydratase (EC 4.2.1.3); 2-methylisocitrate dehydratase (EC 4.2.1.99). Genes: Dace_0315 (Q1JW62)
  citrate = D-threo-isocitrate [RHEA:10336]
  (2S,3R)-3-hydroxybutane-1,2,3-tricarboxylate = 2-methyl-cis-aconitate + H2O [RHEA:17941]
